A KEGG organism pathway
Organism: Acidihalobacter prosperus (Prokaryotes > Bacteria > other Gammaproteobacteria > Acidihalobacter)
Derived from the reference map by orthology, which does not show that the pathway is active here.

Reactions:
* Urea => CO2. Urea + H2O <=> CO2 + 2 Ammonia (R00131, EC 3.5.1.5). Catalysed by urease subunit beta: BI364_15590; urease subunit gamma: BI364_15600.
* Urea-1-carboxylate => CO2. Urea-1-carboxylate + H2O <=> 2 CO2 + 2 Ammonia (R00005, EC 3.5.1.54). Catalysed by allophanate hydrolase: BI364_02325.
* Urea => HCO3-. Urea + 2 H2O <=> HCO3- + 2 Ammonia (R13420, EC 3.5.1.5). Catalysed by urease subunit beta: BI364_15590; urease subunit gamma: BI364_15600.
* Biuret => Urea-1-carboxylate. Biuret + H2O <=> Urea-1-carboxylate + Ammonia (R05563, EC 3.5.1.84). Catalysed by biuret amidohydrolase: BI364_15340, BI364_10510.

Name of this pathway: Atrazine degradation - Acidihalobacter prosperus
KEGG pathway aprs00791
Class: Metabolism > Xenobiotics biodegradation and metabolism
